A KEGG organism pathway
Organism: Ampullimonas aquatilis (Prokaryotes > Bacteria > Betaproteobacteria > Ampullimonas)
Genes are placed on KEGG's reference pathway by orthology. The organism may not use every step.
Only part of this genome's gene assignments is listed here.

## Reactions
alpha-D-Glucosamine 1-phosphate => N-Acetyl-alpha-D-glucosamine 1-phosphate. Acetyl-CoA + alpha-D-Glucosamine 1-phosphate <=> CoA + N-Acetyl-alpha-D-glucosamine 1-phosphate (R05332, EC 2.3.1.157). Catalysed by bifunctional UDP-N-acetylglucosamine pyrophosphorylase / glucosamine-1-phosphate N-acetyltransferase: glmU (ACMYR3_00745).
N-Acetyl-alpha-D-glucosamine 1-phosphate => UDP-N-acetyl-alpha-D-glucosamine. UTP + N-Acetyl-alpha-D-glucosamine 1-phosphate <=> Diphosphate + UDP-N-acetyl-alpha-D-glucosamine (R00416, EC 2.7.7.23). Catalysed by bifunctional UDP-N-acetylglucosamine pyrophosphorylase / glucosamine-1-phosphate N-acetyltransferase: glmU.
UDP-glucose <=> UDP-alpha-D-galactose (R00291, EC 5.1.3.2). Catalysed by UDP-glucose 4-epimerase: galE (ACMYR3_11880).

The pathway described above: Amino sugar and nucleotide sugar metabolism - Ampullimonas aquatilis
KEGG pathway aaqa00520
Class: Metabolism > Glycan biosynthesis and metabolism
